# Lj4g3v1736210 targets

Organism: Lotus japonicus
Source: PlantRegMap
Method: promoter motif matches that lie in conserved elements or pass the FunTFBS conservation filter

Targets with a functional binding site (FunTFBS) (98):
Lj5g3v0586860, Lj4g3v3111700, Lj0g3v0211499, Lj3g3v0809860, Lj3g3v2284470, Lj0g3v0186849, Lj0g3v0265839, Lj1g3v2095910, Lj1g3v4752540, Lj1g3v3904250, Lj0g3v0257379, Lj2g3v2002570, Lj0g3v0234709, Lj0g3v0265859, Lj0g3v0034839, Lj5g3v2013780, Lj0g3v0090399, Lj0g3v0038709, Lj0g3v0034399, Lj0g3v0103899, Lj0g3v0040879, Lj5g3v1532250, Lj1g3v4729320, Lj0g3v0057089, Lj3g3v1014370,
Lj1g3v4729000, Lj6g3v1126340, Lj1g3v4752530, Lj4g3v0451210, Lj4g3v1092950, Lj1g3v0785810, Lj4g3v1614750, Lj5g3v1712590, Lj1g3v0426440, Lj0g3v0312969, Lj0g3v0057079, Lj0g3v0099699, Lj4g3v2369440, Lj4g3v2717080, Lj0g3v0096199, Lj0g3v0303909, Lj4g3v0286070, Lj0g3v0294229, Lj3g3v1778770, Lj0g3v0359769, Lj3g3v2314170, Lj4g3v1769560, Lj0g3v0248399, Lj5g3v1712600, Lj0g3v0278149,
Lj3g3v1036620, Lj4g3v3014560, Lj1g3v2416570, Lj0g3v0250799, Lj0g3v0054379, Lj0g3v0312949, Lj4g3v1877070, Lj4g3v0575590, Lj3g3v3639430, Lj0g3v0312959, Lj1g3v5034740, Lj2g3v0205740, Lj0g3v0013979, Lj2g3v2899940, Lj0g3v0021579, Lj0g3v0078599, Lj4g3v1877060, Lj0g3v0233969, Lj0g3v0129249, Lj4g3v2263920, Lj3g3v1113550, Lj0g3v0195159, Lj4g3v0450060, Lj0g3v0150849, Lj0g3v0188739,
Lj6g3v2168620, Lj0g3v0063259, Lj4g3v1708640, Lj0g3v0211489, Lj3g3v2902970, Lj0g3v0343549, Lj0g3v0007909, Lj2g3v1022720, Lj5g3v0875980, Lj1g3v4752810, Lj2g3v1828460, Lj5g3v0471430, Lj0g3v0068269, Lj0g3v0271159, Lj4g3v2828960, Lj0g3v0319489, Lj1g3v1219090, Lj4g3v1335050, Lj2g3v1252490, Lj6g3v2017580, Lj5g3v1519830, Lj0g3v0069089, Lj5g3v0614270

Targets with a motif in a conserved element (338):
Lj0g3v0044729, Lj0g3v0044739, Lj0g3v0047359, Lj0g3v0050759, Lj0g3v0053839, Lj0g3v0060219, Lj0g3v0062869, Lj0g3v0077129, Lj0g3v0095279, Lj0g3v0096009, Lj0g3v0096019, Lj0g3v0131559, Lj0g3v0152259, Lj0g3v0157389, Lj0g3v0157399, Lj0g3v0157409, Lj0g3v0169579, Lj0g3v0190779, Lj0g3v0190809, Lj0g3v0190819, Lj0g3v0190829, Lj0g3v0201859, Lj0g3v0214739, Lj0g3v0236979, Lj0g3v0240009,
Lj0g3v0240019, Lj0g3v0241449, Lj0g3v0243349, Lj0g3v0253669, Lj0g3v0288599, Lj0g3v0289009, Lj0g3v0289779, Lj0g3v0289789, Lj0g3v0290209, Lj0g3v0290539, Lj0g3v0290639, Lj0g3v0290689, Lj0g3v0290849, Lj0g3v0290929, Lj0g3v0291019, Lj0g3v0291109, Lj0g3v0291749, Lj0g3v0292039, Lj0g3v0292629, Lj0g3v0292679, Lj0g3v0292829, Lj0g3v0292919, Lj0g3v0292929, Lj0g3v0293209, Lj0g3v0293219,
Lj0g3v0293549, Lj0g3v0293709, Lj0g3v0293729, Lj0g3v0294489, Lj0g3v0294539, Lj0g3v0294739, Lj0g3v0294999, Lj0g3v0295459, Lj0g3v0295669, Lj0g3v0295929, Lj0g3v0296129, Lj0g3v0296219, Lj0g3v0296379, Lj0g3v0296559, Lj0g3v0296649, Lj0g3v0296989, Lj0g3v0297149, Lj0g3v0297819, Lj0g3v0298479, Lj0g3v0300389, Lj0g3v0300619, Lj0g3v0300979, Lj0g3v0301059, Lj0g3v0301179, Lj0g3v0301409,
Lj0g3v0301429, Lj0g3v0301899, Lj0g3v0302209, Lj0g3v0303039, Lj0g3v0303389, Lj0g3v0303879, Lj0g3v0303939, Lj0g3v0304019, Lj0g3v0304129, Lj0g3v0304139, Lj0g3v0304539, Lj0g3v0304669, Lj0g3v0306039, Lj0g3v0306219, Lj0g3v0306239, Lj0g3v0306259, Lj0g3v0306479, Lj0g3v0307099, Lj0g3v0307299, Lj0g3v0307399, Lj0g3v0307599, Lj0g3v0308049, Lj0g3v0308399, Lj0g3v0308519, Lj0g3v0308669,
Lj0g3v0309059, Lj0g3v0309399, Lj0g3v0309769, Lj0g3v0310389, Lj0g3v0310829, Lj0g3v0311139, Lj0g3v0311159, Lj0g3v0311579, Lj0g3v0312169, Lj0g3v0312179, Lj0g3v0312219, Lj0g3v0312259, Lj0g3v0312429, Lj0g3v0312469, Lj0g3v0313189, Lj0g3v0313199, Lj0g3v0313499, Lj0g3v0313509, Lj0g3v0313529, Lj0g3v0313609, Lj0g3v0313889, Lj0g3v0315129, Lj0g3v0315209, Lj0g3v0315319, Lj0g3v0315429,
Lj0g3v0315439, Lj0g3v0315449, Lj0g3v0316109, Lj0g3v0316119, Lj0g3v0316129, Lj0g3v0316379, Lj0g3v0316459, Lj0g3v0316669, Lj0g3v0316679, Lj0g3v0316909, Lj0g3v0317379, Lj0g3v0317779, Lj0g3v0317899, Lj0g3v0317909, Lj0g3v0318199, Lj0g3v0318209, Lj0g3v0318259, Lj0g3v0318379, Lj0g3v0318569, Lj0g3v0318599, Lj0g3v0318669, Lj0g3v0318809, Lj0g3v0318819, Lj0g3v0319529, Lj0g3v0320289,
Lj0g3v0320389, Lj0g3v0320669, Lj0g3v0321109, Lj0g3v0321509, Lj0g3v0321519, Lj0g3v0321799, Lj0g3v0322139, Lj0g3v0322239, Lj0g3v0322529, Lj0g3v0322769, Lj0g3v0322829, Lj0g3v0323379, Lj0g3v0323699, Lj0g3v0323809, Lj0g3v0323849, Lj0g3v0324009, Lj0g3v0324079, Lj0g3v0324699, Lj0g3v0324729, Lj0g3v0325619, Lj0g3v0325669, Lj0g3v0325709, Lj0g3v0325839, Lj0g3v0325899, Lj0g3v0326349,
Lj0g3v0327859, Lj0g3v0328049, Lj0g3v0328079, Lj0g3v0328289, Lj0g3v0328469, Lj0g3v0328479, Lj0g3v0328789, Lj0g3v0329009, Lj0g3v0329159, Lj0g3v0329299, Lj0g3v0329319, Lj0g3v0329509, Lj0g3v0329949, Lj0g3v0330009, Lj0g3v0330759, Lj0g3v0330769, Lj0g3v0330779, Lj0g3v0330819, Lj0g3v0330879, Lj0g3v0330899, Lj0g3v0330909, Lj0g3v0331239, Lj0g3v0331359, Lj0g3v0331399, Lj0g3v0331549,
Lj0g3v0332109, Lj0g3v0332429, Lj0g3v0332479, Lj0g3v0333069, Lj0g3v0333589, Lj0g3v0334009, Lj0g3v0334249, Lj0g3v0334339, Lj0g3v0334919, Lj0g3v0335169, Lj0g3v0335579, Lj0g3v0336359, Lj0g3v0336559, Lj0g3v0336609, Lj0g3v0336789, Lj0g3v0338629, Lj0g3v0338659, Lj0g3v0338799, Lj0g3v0339119, Lj0g3v0339829, Lj0g3v0339949, Lj0g3v0340009, Lj0g3v0340109, Lj0g3v0340849, Lj0g3v0341159,
Lj0g3v0341199, Lj0g3v0341459, Lj0g3v0342359, Lj0g3v0342619, Lj0g3v0343159, Lj0g3v0343289, Lj0g3v0343409, Lj0g3v0343439, Lj0g3v0344299, Lj0g3v0344319, Lj0g3v0345909, Lj0g3v0346099, Lj0g3v0346149, Lj0g3v0346319, Lj0g3v0346449, Lj0g3v0347169, Lj0g3v0347529, Lj0g3v0347779, Lj0g3v0348559, Lj0g3v0348789, Lj0g3v0349539, Lj0g3v0349589, Lj0g3v0351529, Lj0g3v0352069, Lj0g3v0352099,
Lj0g3v0352119, Lj0g3v0352709, Lj0g3v0353579, Lj0g3v0353909, Lj0g3v0355219, Lj0g3v0355549, Lj0g3v0355789, Lj0g3v0355869, Lj0g3v0356329, Lj0g3v0357319, Lj0g3v0357379, Lj0g3v0357609, Lj0g3v0357789, Lj0g3v0357829, Lj0g3v0359019, Lj0g3v0359679, Lj0g3v0359929, Lj0g3v0360329, Lj0g3v0360949, Lj0g3v0361069, Lj0g3v0361639, Lj0g3v0361659, Lj0g3v0361679, Lj0g3v0362619, Lj0g3v0362949,
Lj0g3v0363009, Lj0g3v0363039, Lj0g3v0363119, Lj0g3v0363129, Lj0g3v0363219, Lj0g3v0363419, Lj0g3v0363429, Lj0g3v0363449, Lj1g3v0099440, Lj1g3v0450090, Lj1g3v0450100, Lj1g3v1020040, Lj1g3v1319360, Lj1g3v2808080, Lj1g3v3138980, Lj1g3v4941820, Lj1g3v5020890, Lj1g3v5037140, Lj1g3v5038160, Lj2g3v0025890, Lj2g3v1277920, Lj2g3v1695330, Lj2g3v1848210, Lj2g3v1984000, Lj2g3v2220780,
Lj2g3v2220790, Lj2g3v2266460, Lj2g3v3163980, Lj3g3v0428950, Lj3g3v0489450, Lj3g3v0935520, Lj3g3v0950200, Lj3g3v1571370, Lj3g3v1571390, Lj3g3v1855440, Lj3g3v2318270, Lj3g3v2318280, Lj3g3v2519980, Lj3g3v3386580, Lj4g3v0575040, Lj4g3v1881090, Lj4g3v2046110, Lj4g3v2133880, Lj4g3v2226780, Lj4g3v2412620, Lj4g3v2630980, Lj5g3v1788210, Lj5g3v2182450, Lj5g3v2259710, Lj6g3v0082150,
Lj6g3v0293040, Lj6g3v0573310, Lj6g3v0573340, Lj6g3v0573350, Lj6g3v0573360, Lj6g3v1055630, Lj6g3v1077560, Lj6g3v1692840, Lj6g3v1692870, Lj6g3v1692880, Lj6g3v1901370, Ljchlorog3v0010840, Ljmitog3v0000540
